Organism: Thiothrix nivea DSM 5205. Proteins placed by automatic annotation (unreviewed entries).

Sub-pathway: L-histidine from 5-phospho-alpha-D-ribose 1-diphosphate
Step 1 of 9: ATP phosphoribosyltransferase (EC 2.4.2.17). Genes: hisG (Thini_4355, A0A656HMT3)
  1-(5-phospho-beta-D-ribosyl)-ATP + diphosphate = 5-phospho-alpha-D-ribose 1-diphosphate + ATP [RHEA:18473]
Step 2 of 9: phosphoribosyl-ATP diphosphatase (EC 3.6.1.31). Genes: hisE (Thini_2351, A0A656HIT2)
  1-(5-phospho-beta-D-ribosyl)-ATP + H2O = 1-(5-phospho-beta-D-ribosyl)-5'-AMP + diphosphate + H(+) [RHEA:22828]
Step 3 of 9: phosphoribosyl-AMP cyclohydrolase (EC 3.5.4.19); phosphoribosyl-ATP diphosphatase (EC 3.6.1.31). Genes: hisI (Thini_0979, A0A656HC77), hisI (Thini_2790, A0A656HFV0)
  1-(5-phospho-beta-D-ribosyl)-5'-AMP + H2O = 1-(5-phospho-beta-D-ribosyl)-5-[(5-phospho-beta-D-ribosylamino)methylideneamino]imidazole-4-carboxamide [RHEA:20049]
  1-(5-phospho-beta-D-ribosyl)-ATP + H2O = 1-(5-phospho-beta-D-ribosyl)-5'-AMP + diphosphate + H(+) [RHEA:22828]
Step 4 of 9: 1-(5-phosphoribosyl)-5-[(5-phosphoribosylamino)methylideneamino]imidazole-4-carboxamide isomerase (EC 5.3.1.16). Genes: hisA (Thini_2355, A0A656HI71)
  1-(5-phospho-beta-D-ribosyl)-5-[(5-phospho-beta-D-ribosylamino)methylideneamino]imidazole-4-carboxamide = 5-[(5-phospho-1-deoxy-D-ribulos-1-ylimino)methylamino]-1-(5-phospho-beta-D-ribosyl)imidazole-4-carboxamide [RHEA:15469]
Step 5 of 9: imidazole glycerol-phosphate synthase (EC 4.3.2.10). Genes: hisF (Thini_2354, A0A656HDF4)
  5-[(5-phospho-1-deoxy-D-ribulos-1-ylimino)methylamino]-1-(5-phospho-beta-D-ribosyl)imidazole-4-carboxamide + L-glutamine = D-erythro-1-(imidazol-4-yl)glycerol 3-phosphate + 5-amino-1-(5-phospho-beta-D-ribosyl)imidazole-4-carboxamide + L-glutamate + H(+) [RHEA:24793]
Step 5 of 9: imidazole glycerol-phosphate synthase (EC 4.3.2.10); glutaminase (EC 3.5.1.2). Genes: hisH (Thini_2735, A0A656HGD4)
  5-[(5-phospho-1-deoxy-D-ribulos-1-ylimino)methylamino]-1-(5-phospho-beta-D-ribosyl)imidazole-4-carboxamide + L-glutamine = D-erythro-1-(imidazol-4-yl)glycerol 3-phosphate + 5-amino-1-(5-phospho-beta-D-ribosyl)imidazole-4-carboxamide + L-glutamate + H(+) [RHEA:24793]
  L-glutamine + H2O = L-glutamate + NH4(+) [RHEA:15889]
Step 6 of 9: imidazoleglycerol-phosphate dehydratase (EC 4.2.1.19). Genes: hisB (Thini_2734, A0A656HDP5)
  D-erythro-1-(imidazol-4-yl)glycerol 3-phosphate = 3-(imidazol-4-yl)-2-oxopropyl phosphate + H2O [RHEA:11040]
Step 7 of 9: histidinol-phosphate transaminase (EC 2.6.1.9). Genes: hisC (Thini_0765, A0A656H9A2), hisC (Thini_1054, A0A656HDZ2)
  L-histidinol phosphate + 2-oxoglutarate = 3-(imidazol-4-yl)-2-oxopropyl phosphate + L-glutamate [RHEA:23744]
Step 9 of 9: histidinol dehydrogenase (EC 1.1.1.23). Genes: hisD (Thini_4353, A0A656HL36)
  L-histidinol + 2 NAD(+) + H2O = L-histidine + 2 NADH + 3 H(+) [RHEA:20641]

Not placed at a step:
Other members. Genes: hisZ (Thini_0769, A0A656HEE4)

Pathway: L-histidine biosynthesis (amino-acid biosynthesis) in Thiothrix nivea DSM 5205.
